MapMan bin: Cell cycle organisation > mitosis and meiosis > metaphase to anaphase transition > Anaphase-Promoting Complex/Cyclosome (APC/C)-dependent ubiquitination > APC/C E3 ubiquitin protein ligase complex > platform subcomplex > component APC5
Species: Physcomitrium patens
Database: MapMan bin assignment (PLAZA 5.0)
Identifier: 13.3.3.1.1.1.3
Parent bin: Cell cycle organisation > mitosis and meiosis > metaphase to anaphase transition > Anaphase-Promoting Complex/Cyclosome (APC/C)-dependent ubiquitination > APC/C E3 ubiquitin protein ligase complex > platform subcomplex

Genes assigned to this bin (1):
- LOC112280694 (anaphase-promoting complex subunit 5)
